# Sulfur metabolism - Shinella sumterensis
KEGG pathway ssum00920
Organism: Shinella sumterensis (Prokaryotes > Bacteria > Alphaproteobacteria > Shinella)
Projected from a reference pathway through KEGG orthologs, so not all of it need apply to this organism.
Class: Metabolism > Energy metabolism

[Cysteine biosynthesis, serine => cysteine (module M00021, complete in this genome)]
1) L-Serine => O-Acetyl-L-serine. L-Serine + Acetyl-CoA <=> O-Acetyl-L-serine + CoA (R00586, EC 2.3.1.30). Catalysed by serine O-acetyltransferase: cysE (Q9314_01960), cysE (Q9314_13685).
2) O-Acetyl-L-serine + Hydrogen sulfide => L-Cysteine. O-Acetyl-L-serine + Hydrogen sulfide <=> L-Cysteine + Acetate (R00897, EC 2.5.1.47). Catalysed by cysteine synthase: Q9314_00775, cysK (Q9314_09475).

[Further reactions]
- Sulfate <=> Adenylyl sulfate. ATP + Sulfate <=> Diphosphate + Adenylyl sulfate (R00529, EC 2.7.7.4). Catalysed by sulfate adenylyltransferase subunit 1: cysN (Q9314_06090); sulfate adenylyltransferase subunit 2: cysD (Q9314_06085).
- 3'-Phosphoadenylyl sulfate => Sulfite. Thioredoxin + 3'-Phosphoadenylyl sulfate <=> Thioredoxin disulfide + Sulfite + Adenosine 3',5'-bisphosphate (R02021, EC 1.8.4.8). Catalysed by phosphoadenosine phosphosulfate reductase: Q9314_06080.
- Sulfite <=> Hydrogen sulfide. Hydrogen sulfide + 3 NADP+ + 3 H2O <=> Sulfite + 3 NADPH + 3 H+ (R00858, EC 1.8.1.2). Catalysed by sulfite reductase (NADPH) hemoprotein beta-component: Q9314_00655.
- 3-(Methylthio)propanoyl-CoA => 3-(Methylthio)acryloyl-CoA. 3-(Methylthio)propanoyl-CoA + Acceptor <=> 3-(Methylthio)acryloyl-CoA + Reduced acceptor (R11130, EC 1.3.99.41). Catalysed by 3-(methylsulfanyl)propanoyl-CoA dehydrogenase: Q9314_06625, Q9314_08500.
- 3'-Phosphoadenylyl sulfate => Adenylyl sulfate. 3'-Phosphoadenylyl sulfate + H2O <=> Adenylyl sulfate + Orthophosphate (R00508, EC 3.1.3.7). Catalysed by 3'(2'), 5'-bisphosphate nucleotidase: cysQ (Q9314_15435).
- O-Succinyl-L-homoserine + Hydrogen sulfide => Succinate + L-Homocysteine. O-Succinyl-L-homoserine + Hydrogen sulfide <=> L-Homocysteine + Succinate (R01288, EC 2.5.1.-). Catalysed by O-succinylhomoserine sulfhydrylase: Q9314_08600.
- Thiosulfate => Sulfite. Thiosulfate + Cyanide ion <=> Sulfite + Thiocyanate (R01931, EC 2.8.1.1). Catalysed by thiosulfate/3-mercaptopyruvate sulfurtransferase: sseA (Q9314_00765), Q9314_23940.
- L-Homoserine => O-Succinyl-L-homoserine. Succinyl-CoA + L-Homoserine <=> CoA + O-Succinyl-L-homoserine (R01777, EC 2.3.1.46). Catalysed by homoserine O-succinyltransferase/O-acetyltransferase: metA (Q9314_11710).
- Alkanesulfonate => Sulfite. Alkanesulfonate + Reduced FMN + Oxygen <=> Aldehyde + FMN + Sulfite + H2O (R07210, EC 1.14.14.5). Catalysed by alkanesulfonate monooxygenase: ssuD (Q9314_21805).
- Methanesulfonic acid => Sulfite. Methanesulfonic acid + Reduced FMN + Oxygen <=> FMN + Sulfite + H2O + Formaldehyde (R10206, EC 1.14.14.34, 1.14.14.5). Catalysed by alkanesulfonate monooxygenase: ssuD.

[Other genes on the map]
- Q9314_13125: sulfate ABC transporter substrate-binding protein [K02048]
- Q9314_16890: sulfate ABC transporter substrate-binding protein [K23163]
- cysT (Q9314_13130): sulfate ABC transporter permease subunit CysT [K02046]
- cysT (Q9314_16895): sulfate ABC transporter permease subunit CysT [K02046]
- cysW (Q9314_13135): sulfate ABC transporter permease subunit CysW [K02047]
- cysW (Q9314_16900): sulfate ABC transporter permease subunit CysW [K02047]
- Q9314_13140: sulfate/molybdate ABC transporter ATP-binding protein [K02045; EC 7.3.2.3]
- Q9314_16905: sulfate/molybdate ABC transporter ATP-binding protein [K02045; EC 7.3.2.3]
- tauA (Q9314_19225): taurine ABC transporter substrate-binding protein [K15551]
- Q9314_19215: ABC transporter permease subunit [K15552]
- Q9314_19220: ABC transporter ATP-binding protein [K10831; EC 7.6.2.7]
- Q9314_13670: sulfonate ABC transporter substrate-binding protein [K15553]
- Q9314_20625: ABC transporter substrate-binding protein [K15553]
- Q9314_21810: ABC transporter substrate-binding protein [K15553]
- Q9314_13675: ABC transporter permease subunit [K15554]
- Q9314_19525: ABC transporter permease [K15554]
- Q9314_20615: ABC transporter permease [K15554]
- Q9314_21815: ABC transporter permease subunit [K15554]
- Q9314_13680: ATP-binding cassette domain-containing protein [K15555; EC 7.6.2.14]
- Q9314_19520: ABC transporter ATP-binding protein [K15555; EC 7.6.2.14]
- Q9314_20620: ABC transporter ATP-binding protein [K15555; EC 7.6.2.14]
- Q9314_21820: ABC transporter ATP-binding protein [K15555; EC 7.6.2.14]

[Modules complete in this genome]
- Cysteine biosynthesis, serine => cysteine (M00021)
